Organism: Devosia ginsengisoli. Proteins placed by automatic annotation (unreviewed entries).

Sub-pathway: L-glutamate from L-proline
Step 2 of 2: L-glutamate gamma-semialdehyde dehydrogenase (EC 1.2.1.88); proline dehydrogenase (EC 1.5.5.2). Genes: putA (FPZ08_02580, A0A5B8LN59)
  L-glutamate 5-semialdehyde + NAD(+) + H2O = L-glutamate + NADH + 2 H(+) [RHEA:30235]
  L-proline + a quinone = (S)-1-pyrroline-5-carboxylate + a quinol + H(+) [RHEA:23784]

Pathway: L-proline degradation into L-glutamate (amino-acid degradation) in Devosia ginsengisoli.
